Chromatin organisation > nucleosome remodeling > other chromatin remodeling activities > Rad5/16-like group > chromatin remodeling factor (Rad5-like)
Magnolia biondii, MapMan bin assignment (PLAZA 5.0)

Identifier: 12.4.8.3.2
Parent bin: Chromatin organisation > nucleosome remodeling > other chromatin remodeling activities > Rad5/16-like group

Genes assigned to this bin (1):
- MBI06_g35522_MAGBIO
